Vesicle trafficking > endocytic trafficking > Retromer-mediated protein recycling > Retromer complex > component VPS26c
Actinidia chinensis, MapMan bin assignment (PLAZA 5.0)

Identifier: 22.4.2.1.4
Parent bin: Vesicle trafficking > endocytic trafficking > Retromer-mediated protein recycling > Retromer complex

Genes assigned to this bin (1):
- Actinidia18895
